# Cell division > meiotic recombination > meiotic initiation > transcription factor (MMD1/DUET)

Organism: Arabidopsis thaliana
Source: MapMan bin assignment (MapMan store resource 532)

Genes assigned to this bin (2):
- MMD1 (RING/FYVE/PHD zinc finger superfamily protein)
- AT2G01810 (RING/FYVE/PHD zinc finger superfamily protein)

Identifier: 13.3.1.3
Parent bin: Cell division > meiotic recombination > meiotic initiation
